A KEGG organism pathway
Organism: Megamonas hypermegale (Prokaryotes > Bacteria > other Bacillota > Megamonas)
Genes are placed on KEGG's reference pathway by orthology. The organism may not use every step.

[Interactions and regulation (reference wiring, genes placed by orthology)]
D-Glucose is linked to MHY_23680 [crr] (relation type not given).
MHY_23680 [crr] is linked to D-Glucose 6-phosphate (relation type not given).
MHY_03210 [ptsH]/MHY_07560 [ptsH] activates MHY_23680 [crr], MHY_21340 [nagE], MHY_15750 [scrA], MHY_05810 [bglF], the complex of MHY_19960 [celA] + MHY_19950 [celC], the complex of MHY_21570 [manZ] + MHY_21590 [manY] + MHY_21610 [manXa], MHY_00250 [agaF], the complex of MHY_15630 [srlE]/MHY_19060 [srlE] + MHY_15640 [srlB]/MHY_19040 [srlB] + MHY_15620 [srlA]/MHY_19070 [srlA]/MHY_19110 [srlA] and the complex of MHY_05660 [gatB]/MHY_15370 [gatB] + MHY_05670 [gatC]/MHY_05680 [gatC]/MHY_15360 [gatC] + MHY_05650 [gatA]/MHY_15380 [gatA] by phosphorylation.
The complex of MHY_21570 [manZ] + MHY_21590 [manY] + MHY_21610 [manXa] is linked to D-Mannose 6-phosphate (relation type not given).
MHY_21340 [nagE] is linked to N-Acetyl-D-glucosamine 6-phosphate (relation type not given).
MHY_23680 [crr] is linked to Maltose 6'-phosphate/D-Glucose 6-phosphate (relation type not given).
MHY_05810 [bglF] is linked to Arbutin 6-phosphate/Salicin 6-phosphate (relation type not given).
MHY_15750 [scrA] is linked to Sucrose 6-phosphate (relation type not given).
MHY_23680 [crr] is linked to Arbutin 6-phosphate/Salicin 6-phosphate/6-Phospho-beta-D-glucosyl-(1,4)-D-glucose (relation type not given).
MHY_00250 [agaF] is linked to D-Galactosamine 6-phosphate (relation type not given).
MHY_00250 [agaF] is linked to N-Acetyl-D-galactosamine 6-phosphate (relation type not given).
MHY_23680 [crr] is linked to N-Acetylmuramic acid 6-phosphate (relation type not given).
MHY_23680 [crr] is linked to alpha,alpha'-Trehalose 6-phosphate (relation type not given).
The complex of MHY_05660 [gatB]/MHY_15370 [gatB] + MHY_05670 [gatC]/MHY_05680 [gatC]/MHY_15360 [gatC] + MHY_05650 [gatA]/MHY_15380 [gatA] is linked to Galactitol 1-phosphate (relation type not given).
The complex of MHY_15630 [srlE]/MHY_19060 [srlE] + MHY_15640 [srlB]/MHY_19040 [srlB] + MHY_15620 [srlA]/MHY_19070 [srlA]/MHY_19110 [srlA] is linked to Sorbitol 6-phosphate (relation type not given).
The complex of MHY_19960 [celA] + MHY_19950 [celC] is linked to N,N'-Diacetylchitobiose 6'-phosphate/6-Phospho-beta-D-glucosyl-(1,4)-D-glucose (relation type not given).
D-Mannose is linked to the complex of MHY_21570 [manZ] + MHY_21590 [manY] + MHY_21610 [manXa] (relation type not given).
MHY_03210 [ptsH]/MHY_07560 [ptsH] activates MHY_06750 [fruA] by phosphorylation.
MHY_06760 [fruK] is linked to beta-D-Fructose 1,6-bisphosphate (relation type not given).
N-Acetyl-D-glucosamine is linked to MHY_21340 [nagE] (relation type not given).
Maltose/D-Glucose is linked to MHY_23680 [crr] (relation type not given).
Sucrose is linked to MHY_15750 [scrA] (relation type not given).
Arbutin/Salicin is linked to MHY_05810 [bglF] (relation type not given).
Arbutin/Salicin/Cellobiose is linked to MHY_23680 [crr] (relation type not given).
N-Acetyl-D-galactosamine is linked to MHY_00250 [agaF] (relation type not given).
D-Galactosamine is linked to MHY_00250 [agaF] (relation type not given).
alpha,alpha-Trehalose is linked to MHY_23680 [crr] (relation type not given).
N-Acetylmuramate is linked to MHY_23680 [crr] (relation type not given).
D-Sorbitol is linked to the complex of MHY_15630 [srlE]/MHY_19060 [srlE] + MHY_15640 [srlB]/MHY_19040 [srlB] + MHY_15620 [srlA]/MHY_19070 [srlA]/MHY_19110 [srlA] (relation type not given).
Galactitol is linked to the complex of MHY_05660 [gatB]/MHY_15370 [gatB] + MHY_05670 [gatC]/MHY_05680 [gatC]/MHY_15360 [gatC] + MHY_05650 [gatA]/MHY_15380 [gatA] (relation type not given).
Cellobiose/Chitobiose is linked to the complex of MHY_19960 [celA] + MHY_19950 [celC] (relation type not given).

[Genes]
MHY_03210: Phosphotransferase System HPr (HPr) Family [K02784]
MHY_07560: Phosphotransferase System HPr (HPr) Family [K02784]
MHY_23680: PTS system, glucose subfamily, IIA component [K02777; EC 2.7.1.-]
MHY_21340: PTS system N-acetylglucosamine-specific IIB component, Glc family (TC 4.A.1.1.7)/PTS system N-acetylglucosamine-specific IIC component, Glc family (TC 4.A.1.1.7) [K02804; EC 2.7.1.193]
MHY_15750: PTS system IIB component, Glc family (TC 4.A.1)/PTS system IIC component, Glc family (TC 4.A.1) [K02810; EC 2.7.1.211]
MHY_05810: Phosphotransferase system IIC components, glucose/maltose/N-acetylglucosamine-specific [K02757; EC 2.7.1.-]
MHY_25800: PTS system, glucose subfamily, IIA component/PTS system, alpha-glucoside-specific IIBC component [K02750; EC 2.7.1.208, 2.7.1.-]
MHY_19950: Phosphotransferase system cellobiose-specific component IIA [K02759; EC 2.7.1.196, 2.7.1.205]
MHY_19960: Phosphotransferase system cellobiose-specific component IIB [K02760; EC 2.7.1.196, 2.7.1.205]
MHY_21610: PTS system, mannose/fructose/sorbose family, IIA component [K02793; EC 2.7.1.191]
MHY_21590: PTS system D-mannose-specific IIC component, Man family (TC 4.A.6.1.1) [K02795]
MHY_21570: Phosphotransferase system, mannose/fructose/N-acetylgalactosamine-specific component IID [K02796]
MHY_00250: Phosphotransferase system, mannose/fructose-specific component IIA [K02744; EC 2.7.1.-]
MHY_15640: Phosphotransferase system sorbitol-specific component IIA [K02781; EC 2.7.1.198]
MHY_19040: Phosphotransferase system sorbitol-specific component IIA [K02781; EC 2.7.1.198]
MHY_15630: PTS system, glucitol/sorbitol-specific, IIBC component [K02782; EC 2.7.1.198]
MHY_19060: Phosphotransferase system sorbitol-specific component IIBC [K02782; EC 2.7.1.198]
MHY_15620: PTS system, glucitol/sorbitol-specific, IIC component [K02783]
MHY_19070: PTS system, glucitol/sorbitol-specific, IIC component [K02783]
MHY_19110: PTS system, glucitol/sorbitol-specific, IIC component [K02783]
MHY_05650: Phosphotransferase system mannitol/fructose-specific IIA domain (Ntr-type) [K02773; EC 2.7.1.200]
MHY_15380: Phosphotransferase system mannitol/fructose-specific IIA domain (Ntr-type) [K02773; EC 2.7.1.200]
MHY_05660: Phosphotransferase system, galactitol-specific IIB component [K02774; EC 2.7.1.200]
MHY_15370: Phosphotransferase system, galactitol-specific IIB component [K02774; EC 2.7.1.200]
MHY_05670: Phosphotransferase system, galactitol-specific IIC component [K02775]
MHY_05680: Phosphotransferase system, galactitol-specific IIC component [K02775]
MHY_15360: PTS system, galactitol-specific IIC component [K02775]
MHY_06750: PTS system D-fructose-specific IIA component (F1P-forming), Frc family (TC 4.A.2.1.4)/PTS system D-fructose-specific IIB component (F1P-forming), Frc family (TC 4.A.2.1.4)/PTS system D-fructose-specific IIC component (F1P-forming), Frc family (TC 4.A.2.1.4) [K02770; EC 2.7.1.202]
MHY_06760: fructose-1-phosphate kinase [K00882; EC 2.7.1.56]

This pathway is Phosphotransferase system (PTS) - Megamonas hypermegale.
KEGG pathway mhg02060
Class: Environmental Information Processing > Membrane transport
